A KEGG organism pathway
Organism: Corynebacterium mustelae (Prokaryotes > Bacteria > Actinomycetota > Corynebacterium)
Projected from a reference pathway through KEGG orthologs, so not all of it need apply to this organism.

[Reaction sequence 1]
1. Starch => D-Glucose 1-phosphate. Starch + Orthophosphate <=> Amylose + D-Glucose 1-phosphate (R02111, EC 2.4.1.1). Catalysed by glycogen phosphorylase: PYGM (CMUST_10290); 4-alpha-glucanotransferase: malQ (CMUST_11640); pullulanase: CMUST_02080.
2. D-Glucose 1-phosphate <=> D-Glucose 6-phosphate (R08639, EC 5.4.2.2). Catalysed by phosphoglucomutase: pgm (CMUST_12690).

[Reaction sequence 2 (genes listed for only part of it)]
1. D-Glucose 1-phosphate => ADP-glucose. ATP + D-Glucose 1-phosphate <=> Diphosphate + ADP-glucose (R00948, EC 2.7.7.27). Catalysed by glucose-1-phosphate adenylyltransferase: glgC (CMUST_06085).
2. ADP-glucose => Amylose. Reaction R02421. No gene is listed for this step.
3. Amylose <=> Starch (R02110, EC 2.4.1.18). Catalysed by 1,4-alpha-glucan branching enzyme: glgB (CMUST_06465).
4. Starch => Maltodextrin. Starch + n H2O <=> (n+1) Maltodextrin (R11261, EC 3.2.1.68). Catalysed by isoamylase: glgX (CMUST_10430).
5. Maltodextrin <=> 1-alpha-D-[(1->4)-alpha-D-Glucosyl](n-1)-alpha-D-glucopyranoside. Reaction R01824. No gene is listed for this step.
6. 1-alpha-D-[(1->4)-alpha-D-Glucosyl](n-1)-alpha-D-glucopyranoside => alpha,alpha-Trehalose. 1-alpha-D-[(1->4)-alpha-D-Glucosyl](n-1)-alpha-D-glucopyranoside + H2O <=> alpha,alpha-Trehalose + Maltodextrin (R11256, EC 3.2.1.141). Catalysed by maltooligosyltrehalose trehalohydrolase: CMUST_10465.

[Further reactions]
  D-Glucose 1-phosphate => UDP-glucose. UTP + D-Glucose 1-phosphate <=> Diphosphate + UDP-glucose (R00289, EC 2.7.7.9). Catalysed by UTP--glucose-1-phosphate uridylyltransferase: CMUST_05025.
  D-Glucose => D-Glucose 6-phosphate. ATP + D-Glucose <=> ADP + D-Glucose 6-phosphate (R00299, EC 2.7.1.2). Catalysed by glucokinase: nagK (CMUST_05130), CMUST_04150, glk (CMUST_10970).
  D-Glucose 6-phosphate <=> D-Fructose 6-phosphate (R00771, EC 5.3.1.9). Catalysed by glucose-6-phosphate isomerase: pgi (CMUST_04860).
  UDP-glucose + D-Glucose 6-phosphate => alpha,alpha'-Trehalose 6-phosphate. UDP-glucose + alpha-D-Glucose 6-phosphate <=> UDP + alpha,alpha'-Trehalose 6-phosphate (R02737, EC 2.4.1.15). Catalysed by trehalose 6-phosphate synthase: otsA (CMUST_13125).
  alpha,alpha'-Trehalose 6-phosphate => alpha,alpha-Trehalose. alpha,alpha'-Trehalose 6-phosphate + H2O <=> alpha,alpha-Trehalose + Orthophosphate (R02778, EC 3.1.3.12). Catalysed by trehalose 6-phosphate phosphatase: CMUST_13145.
  alpha,alpha-Trehalose => alpha,alpha'-Trehalose 6-phosphate. alpha,alpha-Trehalose + Protein N(pi)-phospho-L-histidine <=> alpha,alpha'-Trehalose 6-phosphate + Protein histidine (R02780, EC 2.7.1.201). Catalysed by sugar PTS system EIIA component: CMUST_13215.
  D-Glucose 1-phosphate + ADP-glucose => alpha-Maltose 1-phosphate. ADP-glucose + D-Glucose 1-phosphate <=> ADP + alpha-Maltose 1-phosphate (R11530, EC 2.4.1.342). Catalysed by alpha-maltose-1-phosphate synthase: glgA (CMUST_06080).
  alpha-Maltose 1-phosphate => Amylose. alpha-Maltose 1-phosphate + Amylose(n) <=> Orthophosphate + Amylose(n+2) (R09994, EC 2.4.99.16). Catalysed by starch synthase (maltosyl-transferring): glgE (CMUST_06470).
  6-Phospho-beta-D-glucosyl-(1,4)-D-glucose => D-Glucose 6-phosphate + D-Glucose. 6-Phospho-beta-D-glucosyl-(1,4)-D-glucose + H2O <=> D-Glucose + D-Glucose 6-phosphate (R00839, EC 3.2.1.86). Catalysed by 6-phospho-beta-glucosidase: bglA (CMUST_04810).
  Starch <=> Dextrin + Maltose (R02112, EC 3.2.1.1). Catalysed by maltose alpha-D-glucosyltransferase / alpha-amylase: CMUST_02085.
  Maltose <=> alpha,alpha-Trehalose (R01557, EC 5.4.99.16). Catalysed by maltose alpha-D-glucosyltransferase / alpha-amylase: CMUST_02085.
  Maltose => Maltose 6'-phosphate. Protein N(pi)-phospho-L-histidine + Maltose <=> Protein histidine + Maltose 6'-phosphate (R04111, EC 2.7.1.208). Catalysed by sugar PTS system EIIA component: CMUST_13215.
  Maltose => D-Glucose + Amylose. Amylose + n D-Glucose <=> n Maltose (R05196, EC 2.4.1.25). Catalysed by 4-alpha-glucanotransferase: malQ.
  Maltodextrin => Maltose. Maltodextrin + H2O <=> Maltose (R11262, EC 3.2.1.1). Catalysed by maltose alpha-D-glucosyltransferase / alpha-amylase: CMUST_02085.
  Sucrose => D-Glucose + D-Fructose. Sucrose + H2O <=> D-Fructose + D-Glucose (R00801, EC 3.2.1.26). Catalysed by beta-fructofuranosidase: CMUST_06075, CMUST_02445.
  D-Fructose => D-Fructose 6-phosphate. ATP + D-Fructose <=> ADP + D-Fructose 6-phosphate (R00760, EC 2.7.1.4). Catalysed by fructokinase: CMUST_13355.
  Sucrose => Sucrose 6-phosphate. Sucrose + Protein N(pi)-phospho-L-histidine <=> Sucrose 6-phosphate + Protein histidine (R00811, EC 2.7.1.211). Catalysed by sucrose PTS system EIIBCA or EIIBC component: scrA (CMUST_02450).
  Sucrose 6-phosphate => D-Fructose + D-Glucose 6-phosphate. Sucrose 6-phosphate + H2O <=> D-Fructose + D-Glucose 6-phosphate (R03921, EC 3.2.1.26). Catalysed by beta-fructofuranosidase: CMUST_06075, CMUST_02445.

This pathway is Starch and sucrose metabolism - Corynebacterium mustelae.
KEGG pathway cmv00500
Class: Metabolism > Carbohydrate metabolism

[Modules complete in this genome]
  Glycogen degradation, glycogen => glucose-6P (M00855)
